A KEGG organism pathway
Organism: Dechloromonas denitrificans (Prokaryotes > Bacteria > Betaproteobacteria > Dechloromonas)
The steps and any description are KEGG's general ones. This genome's genes are matched to them by orthology.

Reaction sequence 1
1) CO2 + D-Ribulose 1,5-bisphosphate => 3-Phospho-D-glycerate. D-Ribulose 1,5-bisphosphate + CO2 + H2O <=> 2 3-Phospho-D-glycerate (R00024, EC 4.1.1.39). Catalysed by ribulose-bisphosphate carboxylase large chain: KI615_19260.
2) 3-Phospho-D-glycerate => 3-Phospho-D-glyceroyl phosphate. ATP + 3-Phospho-D-glycerate <=> ADP + 3-Phospho-D-glyceroyl phosphate (R01512, EC 2.7.2.3). Catalysed by phosphoglycerate kinase: KI615_19180.
3) 3-Phospho-D-glyceroyl phosphate => D-Glyceraldehyde 3-phosphate. D-Glyceraldehyde 3-phosphate + Orthophosphate + NAD+ <=> 3-Phospho-D-glyceroyl phosphate + NADH + H+ (R01061, EC 1.2.1.12). Catalysed by glyceraldehyde 3-phosphate dehydrogenase (phosphorylating): gap (KI615_19165), gap (KI615_19210).
4) D-Glyceraldehyde 3-phosphate <=> Glycerone phosphate (R01015, EC 5.3.1.1). Catalysed by triosephosphate isomerase (TIM): tpiA (KI615_17195).
5) D-Glyceraldehyde 3-phosphate + Glycerone phosphate => D-Fructose 1,6-bisphosphate. D-Fructose 1,6-bisphosphate <=> Glycerone phosphate + D-Glyceraldehyde 3-phosphate (R01068, EC 4.1.2.13). Catalysed by fructose-bisphosphate aldolase, class II: fba (KI615_19190), fba (KI615_19205).
6) D-Fructose 1,6-bisphosphate => D-Fructose 6-phosphate. D-Fructose 1,6-bisphosphate + H2O <=> D-Fructose 6-phosphate + Orthophosphate (R00762, EC 3.1.3.11). Catalysed by fructose-1,6-bisphosphatase I / sedoheptulose-1,7-bisphosphatase: KI615_19225; fructose-1,6-bisphosphatase I: KI615_19150.
7) D-Fructose 6-phosphate + D-Glyceraldehyde 3-phosphate <=> D-Erythrose 4-phosphate + D-Xylulose 5-phosphate (R01067, EC 2.2.1.1). Catalysed by transketolase: tkt (KI615_19160), tkt (KI615_19215).
8) D-Erythrose 4-phosphate + Glycerone phosphate => Sedoheptulose 1,7-bisphosphate. Sedoheptulose 1,7-bisphosphate <=> Glycerone phosphate + D-Erythrose 4-phosphate (R01829, EC 4.1.2.13). Catalysed by fructose-bisphosphate aldolase, class II: fba.
9) From the product of step 7: D-Erythrose 4-phosphate + D-Fructose 6-phosphate => Sedoheptulose 7-phosphate + D-Glyceraldehyde 3-phosphate. Sedoheptulose 7-phosphate + D-Glyceraldehyde 3-phosphate <=> D-Erythrose 4-phosphate + D-Fructose 6-phosphate (R08575, EC 2.2.1.2). Catalysed by transaldolase: tal (KI615_08370), tal (KI615_17540).
10) From the product of step 8: Sedoheptulose 1,7-bisphosphate => Sedoheptulose 7-phosphate. Sedoheptulose 1,7-bisphosphate + H2O <=> Sedoheptulose 7-phosphate + Orthophosphate (R01845, EC 3.1.3.11, 3.1.3.37). Catalysed by fructose-1,6-bisphosphatase I / sedoheptulose-1,7-bisphosphatase: KI615_19225.
11) Sedoheptulose 7-phosphate + D-Glyceraldehyde 3-phosphate <=> D-Ribose 5-phosphate + D-Xylulose 5-phosphate (R01641, EC 2.2.1.1). Catalysed by transketolase: tkt.
12) D-Ribose 5-phosphate <=> D-Ribulose 5-phosphate (R01056, EC 5.3.1.6). Catalysed by ribose 5-phosphate isomerase A: rpiA (KI615_19065).
13) From the product of step 11: D-Xylulose 5-phosphate => D-Ribulose 5-phosphate. D-Ribulose 5-phosphate <=> D-Xylulose 5-phosphate (R01529, EC 5.1.3.1). Catalysed by ribulose-phosphate 3-epimerase: rpe (KI615_03825).
14) D-Ribulose 5-phosphate => D-Ribulose 1,5-bisphosphate. ATP + D-Ribulose 5-phosphate <=> ADP + D-Ribulose 1,5-bisphosphate (R01523, EC 2.7.1.19). Catalysed by phosphoribulokinase: KI615_19220.

Reaction sequence 2
1) Phosphoenolpyruvate + CO2 => Oxaloacetate. Orthophosphate + Oxaloacetate <=> H2O + Phosphoenolpyruvate + CO2 (R00345, EC 4.1.1.31). Catalysed by phosphoenolpyruvate carboxylase: ppc (KI615_14370).
2) Oxaloacetate => (S)-Malate. (S)-Malate + NAD+ <=> Oxaloacetate + NADH + H+ (R00342, EC 1.1.1.37). Catalysed by malate dehydrogenase: KI615_06960.

Further reactions
* (S)-Malate <=> Pyruvate + CO2. (S)-Malate + NADP+ <=> Pyruvate + CO2 + NADPH + H+ (R00216, EC 1.1.1.40). Catalysed by malate dehydrogenase (oxaloacetate-decarboxylating)(NADP+): KI615_05730, KI615_20590.

Name of this pathway: Carbon fixation in photosynthetic organisms - Dechloromonas denitrificans
KEGG pathway dden00710
Class: Metabolism > Energy metabolism

Modules complete in this genome
* CAM (Crassulacean acid metabolism), dark (M00168)
* Reductive pentose phosphate cycle (Calvin cycle) (M00165)
